Peptidyl-diphthamide biosynthesis in Trichophyton verrucosum HKI 0517

Class: Protein modification. Proteins placed by automatic annotation (unreviewed entries).

Member: 2-(3-amino-3-carboxypropyl)histidine synthase (EC 2.5.1.108). Genes: TRV_06574 (D4DHB8)
  L-histidyl-[translation elongation factor 2] + S-adenosyl-L-methionine = 2-[(3S)-amino-3-carboxypropyl]-L-histidyl-[translation elongation factor 2] + S-methyl-5'-thioadenosine + H(+) [RHEA:36783]
Member: diphthine methyl ester synthase (EC 2.1.1.314). Genes: TRV_00926 (D4D1H6)
  2-[(3S)-amino-3-carboxypropyl]-L-histidyl-[translation elongation factor 2] + 4 S-adenosyl-L-methionine = diphthine methyl ester-[translation elongation factor 2] + 4 S-adenosyl-L-homocysteine + 3 H(+) [RHEA:42652]
Other members. Genes: TRV_02213 (D4D543), TRV_04208 (D4DAR0)
